# Cell cycle organisation > DNA replication > elongation > single-stranded-DNA binding RPA complex

Organism: Glycine max
Source: MapMan bin assignment (PLAZA 5.0)

Cell cycle organisation > DNA replication > elongation > single-stranded-DNA binding RPA complex > component RPA1 (4):
LOC100777091, LOC100778597, LOC100792409, LOC100808364

Cell cycle organisation > DNA replication > elongation > single-stranded-DNA binding RPA complex > component RPA2 (4):
Glyma.17G062700 LOC100782819 LOC100789756 LOC100802512

Cell cycle organisation > DNA replication > elongation > single-stranded-DNA binding RPA complex > component RPA3 (3):
LOC100306197, LOC100306641, LOC100781484

Identifier: 13.2.3.5
Parent bin: Cell cycle organisation > DNA replication > elongation
Child terms with annotated genes: Cell cycle organisation > DNA replication > elongation > single-stranded-DNA binding RPA complex > component RPA1 (4); Cell cycle organisation > DNA replication > elongation > single-stranded-DNA binding RPA complex > component RPA2 (4); Cell cycle organisation > DNA replication > elongation > single-stranded-DNA binding RPA complex > component RPA3 (3)
